Organism: Clostridium saccharolyticum WM1, genome GCF_000144625.1 (Clostridia); 8 of 12 orthologous groups of one pathway present.

- RlmH, 23S rRNA pseudoU1915 N3-methylase RlmH (COG1576; EC 2.1.1.177): CLOSA_RS16345 (WP_013273859.1, 159 aa)
- RlmK, 23S rRNA G2069 N7-methylase RlmK or C1962 C5-methylase RlmI (COG1092; EC 2.1.1.264): CLOSA_RS16955 (WP_013273972.1, 401 aa), CLOSA_RS18970 (WP_041709473.1, 286 aa)
- RlmL, 23S rRNA G2445 N2-methylase RlmL (COG0116; EC 2.1.1.173): CLOSA_RS03620 (WP_049791694.1, 375 aa)
- RlmN, 23S rRNA A2503 and tRNA A37 adenine C2-methylase RlmN (COG0820; EC 2.1.1.192): CLOSA_RS10710 (WP_013272788.1, 350 aa)
- RlhA, 23S rRNA C2501 and tRNA U34 5'-hydroxylation protein RlhA/YrrN/YrrO (COG0826): CLOSA_RS04645 (WP_013271613.1, 409 aa), CLOSA_RS11275 (WP_081443089.1, 711 aa)
- RluA, 23S rRNA- or tRNA-specific pseudouridine synthase RluA (COG0564; EC 5.4.99.28;EC 5.4.99.29): CLOSA_RS02025 (WP_013271121.1, 242 aa), CLOSA_RS06720 (WP_013272015.1, 307 aa), CLOSA_RS09990 (WP_013272642.1, 320 aa), CLOSA_RS10255 (WP_013272696.1, 304 aa)
- MrnC, 23S rRNA maturation mini-RNase III (COG1939; EC 3.1.26.-): CLOSA_RS06615 (WP_013271995.1, 152 aa)
- YhaM, 23S rRNA maturation 3'-5' exoribonuclease YhaM (COG3481): CLOSA_RS01880 (WP_013271095.1, 314 aa), CLOSA_RS13925 (WP_013273401.1, 191 aa)
Not found in this genome: RlmE (COG0293), RlmF (COG3129), RlmJ (COG2961), RlmM (COG2933)

Pathway or system: 23S rRNA modification.
